Tetrahydrofolate interconversion in Chitinivorax tropicus

Class: One-carbon metabolism. Proteins placed by automatic annotation (unreviewed entries).

Member: glycine hydroxymethyltransferase (EC 2.1.2.1). Genes: glyA (HNQ59_003466, A0A840MTN5)
  (6R)-5,10-methylene-5,6,7,8-tetrahydrofolate + glycine + H2O = (6S)-5,6,7,8-tetrahydrofolate + L-serine [RHEA:15481]
Member: methylenetetrahydrofolate reductase (NADH) (EC 1.5.1.54); methylenetetrahydrofolate reductase [NAD(P)H] (EC 1.5.1.20). Genes: HNQ59_001120 (A0A840MHI7)
  (6S)-5-methyl-5,6,7,8-tetrahydrofolate + NAD(+) = (6R)-5,10-methylene-5,6,7,8-tetrahydrofolate + NADH + H(+) [RHEA:19821]
Member: methenyltetrahydrofolate cyclohydrolase (EC 3.5.4.9); methylenetetrahydrofolate dehydrogenase (NADP(+)) (EC 1.5.1.5). Genes: folD (HNQ59_001166, A0A840MN13)
  (6R)-5,10-methenyltetrahydrofolate + H2O = (6R)-10-formyltetrahydrofolate + H(+) [RHEA:23700]
  (6R)-5,10-methylene-5,6,7,8-tetrahydrofolate + NADP(+) = (6R)-5,10-methenyltetrahydrofolate + NADPH [RHEA:22812]
